Organism: Mus musculus (translated from human by orthology)

Regulation collected from pathway and interaction resources:
1. Ar (Androgen receptor) regulates transcription of [this gene product] [HTRIdb; PMID 20610535]
2. E2f4 (Transcription factor E2F4) regulates transcription of [this gene product] [HTRIdb; PMID 17531812]
3. Foxp3 (Forkhead box protein P3) regulates transcription of [this gene product] [HTRIdb; PMID 20554955]
4. Binding partners, no direction known: Yipf6 [HINT, HuRI, IntAct; PMID 33961781, 25416956, 32296183]

Target: Yipf1
Identifier: Q91VU1
Protein name: Protein YIPF1